Protoheme biosynthesis in Dichotomicrobium thermohalophilum

Class: Porphyrin-containing compound metabolism. Proteins placed by automatic annotation (unreviewed entries).

Sub-pathway: protoheme from protoporphyrin-IX
Step 1 of 1: protoporphyrin ferrochelatase (EC 4.98.1.1); coproporphyrin ferrochelatase (EC 4.99.1.9). Genes: hemH (BXY53_1670, A0A397QET5)
  heme b + 2 H(+) = protoporphyrin IX + Fe(2+) [RHEA:22584]
  Fe-coproporphyrin III + 2 H(+) = coproporphyrin III + Fe(2+) [RHEA:49572]
